A KEGG organism pathway
Organism: Croceicoccus naphthovorans (Prokaryotes > Bacteria > Alphaproteobacteria > Croceicoccus)
Derived from the reference map by orthology, which does not show that the pathway is active here.
Only part of this genome's gene assignments is listed here.

Reaction sequence 1 (genes listed for only part of it)
1. Acetyl-CoA => Pyruvate. 2 Reduced ferredoxin + Acetyl-CoA + CO2 + 2 H+ <=> 2 Oxidized ferredoxin + Pyruvate + CoA (R01196, EC 1.2.7.11). Catalysed by 2-oxoglutarate/2-oxoacid ferredoxin oxidoreductase subunit alpha: AB433_11605; 2-oxoglutarate/2-oxoacid ferredoxin oxidoreductase subunit beta: AB433_11600.
2. Pyruvate => Phosphoenolpyruvate. ATP + Pyruvate + H2O <=> AMP + Phosphoenolpyruvate + Orthophosphate (R00199, EC 2.7.9.2). Catalysed by pyruvate, water dikinase: AB433_14845. Alternatively: ATP + Pyruvate + Orthophosphate <=> AMP + Phosphoenolpyruvate + Diphosphate (R00206, EC 2.7.9.1). Catalysed by pyruvate, orthophosphate dikinase: AB433_08905.
3. Phosphoenolpyruvate => Oxaloacetate. Orthophosphate + Oxaloacetate <=> H2O + Phosphoenolpyruvate + CO2 (R00345, EC 4.1.1.31). Catalysed by phosphoenolpyruvate carboxylase: AB433_02910.
4. Oxaloacetate => (S)-Malate. (S)-Malate + NAD+ <=> Oxaloacetate + NADH + H+ (R00342, EC 1.1.1.37). Catalysed by malate dehydrogenase: AB433_05925.
5. (S)-Malate <=> Fumarate. (S)-Malate <=> Fumarate + H2O (R01082, EC 4.2.1.2). Catalysed by fumarate hydratase, class I: AB433_16580; fumarate hydratase, class II: AB433_09100.
6. Fumarate <=> Succinate. Quinone + Succinate <=> Hydroquinone + Fumarate (R02164, EC 1.3.5.1). Catalysed by succinate dehydrogenase flavoprotein subunit: AB433_11690; succinate dehydrogenase iron-sulfur subunit: AB433_07935; succinate dehydrogenase cytochrome b subunit: AB433_11700; succinate dehydrogenase membrane anchor subunit: AB433_11695.
7. Succinate => Succinyl-CoA. ATP + Succinate + CoA <=> ADP + Orthophosphate + Succinyl-CoA (R00405, EC 6.2.1.5). Catalysed by succinyl-CoA synthetase alpha subunit: AB433_05920; succinyl-CoA synthetase beta subunit: sucC (AB433_01405).
8. Succinyl-CoA => 2-Oxoglutarate. 2 Reduced ferredoxin + Succinyl-CoA + CO2 + 2 H+ <=> 2 Oxidized ferredoxin + 2-Oxoglutarate + CoA (R01197, EC 1.2.7.11, 1.2.7.3). Catalysed by 2-oxoglutarate/2-oxoacid ferredoxin oxidoreductase subunit alpha: AB433_11605; 2-oxoglutarate/2-oxoacid ferredoxin oxidoreductase subunit beta: AB433_11600.
9. 2-Oxoglutarate => Isocitrate. Isocitrate + NADP+ <=> 2-Oxoglutarate + CO2 + NADPH + H+ (R00267, EC 1.1.1.42). Catalysed by isocitrate dehydrogenase: AB433_06125.
10. Isocitrate => cis-Aconitate. Isocitrate <=> cis-Aconitate + H2O (R01900, EC 4.2.1.3). Catalysed by aconitate hydratase: AB433_16670.
11. cis-Aconitate => Citrate. Citrate <=> cis-Aconitate + H2O (R01325, EC 4.2.1.3). Catalysed by aconitate hydratase: AB433_16670.
12. Citrate => (3S)-Citryl-CoA. Reaction R01322.
13. (3S)-Citryl-CoA => Oxaloacetate + Acetyl-CoA. Reaction R00354.

Further reactions
- Acetyl-CoA => Malonyl-CoA. ATP + Acetyl-CoA + HCO3- <=> ADP + Orthophosphate + Malonyl-CoA (R00742, EC 6.4.1.2). Catalysed by acetyl-CoA carboxylase, biotin carboxylase subunit: AB433_10015; acetyl-CoA carboxylase carboxyl transferase subunit alpha: AB433_11195; acetyl-CoA carboxylase carboxyl transferase subunit beta: AB433_06210; acetyl-CoA carboxylase biotin carboxyl carrier protein: AB433_10010.
- (S)-Methylmalonyl-CoA => (R)-Methylmalonyl-CoA. (R)-Methylmalonyl-CoA <=> (S)-Methylmalonyl-CoA (R02765, EC 5.1.99.1). Catalysed by methylmalonyl-CoA/ethylmalonyl-CoA epimerase: AB433_11270.
- (R)-Methylmalonyl-CoA <=> Succinyl-CoA (R00833, EC 5.4.99.2). Catalysed by methylmalonyl-CoA mutase: AB433_11260.
- Acetoacetyl-CoA => Acetyl-CoA. 2 Acetyl-CoA <=> CoA + Acetoacetyl-CoA (R00238, EC 2.3.1.16, 2.3.1.9). Catalysed by acetyl-CoA C-acetyltransferase: AB433_04860, AB433_05160, AB433_10170.
- 10-Formyltetrahydrofolate => 5,10-Methenyltetrahydrofolate. 5,10-Methenyltetrahydrofolate + H2O <=> 10-Formyltetrahydrofolate + H+ (R01655, EC 3.5.4.9). Catalysed by methylenetetrahydrofolate dehydrogenase (NADP+) / methenyltetrahydrofolate cyclohydrolase: AB433_02885.
- 5,10-Methenyltetrahydrofolate => 5,10-Methylenetetrahydrofolate. 5,10-Methylenetetrahydrofolate + NADP+ <=> 5,10-Methenyltetrahydrofolate + NADPH (R01220, EC 1.5.1.5). Catalysed by methylenetetrahydrofolate dehydrogenase (NADP+) / methenyltetrahydrofolate cyclohydrolase: AB433_02885.
- 5,10-Methylenetetrahydrofolate => 5-Methyltetrahydrofolate. 5-Methyltetrahydrofolate + NAD+ <=> 5,10-Methylenetetrahydrofolate + NADH + H+ (R07168, EC 1.5.1.54). Catalysed by methylenetetrahydrofolate reductase (NADH): AB433_16735.
- Acetate => Acetyl-CoA. ATP + Acetate + CoA <=> AMP + Diphosphate + Acetyl-CoA (R00235, EC 6.2.1.1). Catalysed by acetyl-CoA synthetase: AB433_03255.

The pathway described above: Carbon fixation pathways in prokaryotes - Croceicoccus naphthovorans
KEGG pathway cna00720
Class: Metabolism > Energy metabolism
